# Two-component system - Anaerosinus gibii
KEGG pathway sgbi02020
Organism: Anaerosinus gibii (Prokaryotes > Bacteria > other Bacillota > Anaerosinus)
The steps and any description are KEGG's general ones. This genome's genes are matched to them by orthology.
Only part of this genome's gene assignments is listed here.
Class: Environmental Information Processing > Signal transduction

[Interactions and regulation (reference wiring, genes placed by orthology)]
- Orthophosphate is linked to P3F81_03225 [phoR] (relation type not given).
- Potassium cation activates P3F81_11760 [kdpD].
- The complex of P3F81_04680 [cheA]/P3F81_08320 [cheA] + P3F81_00445 [mcp] group (P3F81_00445 [mcp], P3F81_01360 [mcp], P3F81_07275 [mcp], P3F81_08310 [mcp]) activates P3F81_04675 [cheB]/P3F81_08300 [cheB] by phosphorylation.
- P3F81_04675 [cheB]/P3F81_08300 [cheB] inhibits P3F81_00445 [mcp] group by demethylation.
- P3F81_08305 [cheR]/P3F81_11455 [cheR] activates P3F81_00445 [mcp] group by methylation.

[Genes]
- P3F81_00625: cytochrome ubiquinol oxidase subunit I [K00425; EC 7.1.1.7]
- cydB (P3F81_00630): cytochrome d ubiquinol oxidase subunit II [K00426; EC 7.1.1.7]
- P3F81_08305: protein-glutamate O-methyltransferase CheR [K00575; EC 2.1.1.80]
- P3F81_11455: protein-glutamate O-methyltransferase CheR [K00575; EC 2.1.1.80]
- kdpA (P3F81_11775): potassium-transporting ATPase potassium-binding subunit [K01546]
- kdpB (P3F81_11770): potassium-transporting ATPase subunit KdpB [K01547; EC 7.2.2.6]
- kdpC (P3F81_11765): potassium-transporting ATPase KdpC subunit [K01548]
- wecB (P3F81_01175): UDP-N-acetylglucosamine 2-epimerase (non-hydrolyzing) [K01791; EC 5.1.3.14]
- P3F81_07225: glutamine synthetase [K01915; EC 6.3.1.2]
- P3F81_03240: phosphate ABC transporter substrate-binding protein [K02040]
- dnaA (P3F81_00005): chromosomal replication initiator protein [K02313]
- flgM (P3F81_11020): negative regulator of flagellin synthesis FlgM [K02398]
- P3F81_03105: response regulator [K02490]
- motA (P3F81_04070): chemotaxis protein MotA [K02556]
- rpoN (P3F81_02645): RNA polymerase sigma-54 factor [K03092]
- P3F81_00445: methyl-accepting chemotaxis protein [K03406]
- P3F81_01360: methyl-accepting chemotaxis protein [K03406]
- P3F81_07275: methyl-accepting chemotaxis protein [K03406]
- P3F81_08310: methyl-accepting chemotaxis protein [K03406]
- P3F81_04680: chemotaxis protein CheA [K03407; EC 2.7.13.3]
- P3F81_08320: chemotaxis protein CheA [K03407; EC 2.7.13.3]
- P3F81_04675: chemotaxis response regulator protein-glutamate methylesterase [K03412; EC 3.1.1.61, 3.5.1.44]
- P3F81_08300: chemotaxis response regulator protein-glutamate methylesterase [K03412; EC 3.1.1.61, 3.5.1.44]
- csrA (P3F81_10985): carbon storage regulator [K03563]
- P3F81_02040: trypsin-like peptidase domain-containing protein [K04771; EC 3.4.21.107]
- P3F81_03225: ATP-binding protein [K07636; EC 2.7.13.3]
- P3F81_11760: sensor histidine kinase KdpD [K07646; EC 2.7.13.3]
- spo0A (P3F81_06945): two-component system, response regulator, stage 0 sporulation protein A [K07699]
- P3F81_00895: sensor histidine kinase [K07777; EC 2.7.13.3]
- P3F81_01485: TolC family protein [K12340]
- P3F81_01000: low molecular weight phosphotyrosine protein phosphatase [K25307; EC 3.1.3.48]
